Polyamine metabolism > putrescine biosynthesis > plastidial/nuclear pathway > agmatine iminohydrolase
Secale cereale, MapMan bin assignment (PLAZA 5.0)

Identifier: 8.1.1.2
Parent bin: Polyamine metabolism > putrescine biosynthesis > plastidial/nuclear pathway

Genes assigned to this bin (2):
- GWHGASIY009217
- GWHGASIY025964
